MapMan bin: Vesicle trafficking > multi-pathway trafficking regulation > target membrane fusion > SNARE membrane fusion complexes
Species: Manihot esculenta
Database: MapMan bin assignment (MapMan store resource 540)
Identifier: 22.5.3.1
Parent bin: Vesicle trafficking > multi-pathway trafficking regulation > target membrane fusion
Child terms with annotated genes: Vesicle trafficking > multi-pathway trafficking regulation > target membrane fusion > SNARE membrane fusion complexes > Qa-type SNARE components (19); Vesicle trafficking > multi-pathway trafficking regulation > target membrane fusion > SNARE membrane fusion complexes > Qb-type SNARE components (12); Vesicle trafficking > multi-pathway trafficking regulation > target membrane fusion > SNARE membrane fusion complexes > Qbc-type SNARE components (3); Vesicle trafficking > multi-pathway trafficking regulation > target membrane fusion > SNARE membrane fusion complexes > Qc-type SNARE components (15); Vesicle trafficking > multi-pathway trafficking regulation > target membrane fusion > SNARE membrane fusion complexes > R-type SNARE longin components (16); Vesicle trafficking > multi-pathway trafficking regulation > target membrane fusion > SNARE membrane fusion complexes > non-SNARE-type phytolongin (4)

Vesicle trafficking > multi-pathway trafficking regulation > target membrane fusion > SNARE membrane fusion complexes > Qa-type SNARE components (19):
LOC110602832 LOC110604157 LOC110604376 LOC110612902 LOC110612929 LOC110615895 LOC110619865 LOC110620174 LOC110620421 LOC110621088 LOC110621935 LOC110622853 LOC110623103 LOC110623470 LOC110623533 LOC110625347 LOC110625498 LOC110627684 manes.08g065200

Vesicle trafficking > multi-pathway trafficking regulation > target membrane fusion > SNARE membrane fusion complexes > Qb-type SNARE components (12):
LOC110625752, LOC110604912, LOC110599893, LOC110611080, LOC110612783, LOC110631156, LOC110611241, LOC110625285, LOC110623807, LOC110616421, manes.17g024100, LOC110614575

Vesicle trafficking > multi-pathway trafficking regulation > target membrane fusion > SNARE membrane fusion complexes > Qbc-type SNARE components (3):
- LOC110600378 (SNAP25 homologous protein SNAP33)
- LOC110616005 (putative SNAP25 homologous protein SNAP30)
- LOC110616702 (SNAP25 homologous protein SNAP33)

Vesicle trafficking > multi-pathway trafficking regulation > target membrane fusion > SNARE membrane fusion complexes > Qc-type SNARE components (15):
LOC110601732 LOC110602275 LOC110606031 LOC110609034 LOC110610955 LOC110612302 LOC110612365 LOC110612726 LOC110614437 LOC110614627 LOC110620119 LOC110620459 LOC110623754 manes.11g093100 manes.s016300

Vesicle trafficking > multi-pathway trafficking regulation > target membrane fusion > SNARE membrane fusion complexes > R-type SNARE longin components (16):
- LOC110610793 (vesicle-associated membrane protein 724)
- manes.04g125400
- LOC110613681 (25.3 kDa vesicle transport protein)
- LOC110602396 (vesicle-associated membrane protein 724)
- LOC110630260 (vesicle-associated membrane protein 722)
- LOC110604017 (vesicle-associated membrane protein 711)
- LOC110600182 (VAMP-like protein YKT61)
- LOC110625081 (vesicle-associated membrane protein 727)
- LOC110610685 (vesicle-associated membrane protein 711)
- LOC110612181 (putative vesicle-associated membrane protein 726)
- manes.12g041400
- LOC110600382 (25.3 kDa vesicle transport protein)
- LOC110627159 (vesicle-associated membrane protein 714)
- LOC110618207 (VAMP-like protein YKT61)
- LOC110627207 (25.3 kDa vesicle transport protein)
- LOC110613719 (vesicle-associated membrane protein 714)

Vesicle trafficking > multi-pathway trafficking regulation > target membrane fusion > SNARE membrane fusion complexes > non-SNARE-type phytolongin (4):
- LOC110602019 (phytolongin Phyl2.2)
- LOC110607004 (phytolongin Phyl1.1)
- LOC110609944 (phytolongin Phyl2.2)
- manes.04g052700
